L-methionine biosynthesis via de novo pathway in Anaerococcus lactolyticus ATCC 51172

Class: Amino-acid biosynthesis. Proteins placed by automatic annotation (unreviewed entries).

Sub-pathway: L-homoserine from L-aspartate
Step 1 of 3: aspartate kinase (EC 2.7.2.4). Genes: yclM (HMPREF0072_0886, C2BEW6)
  L-aspartate + ATP = 4-phospho-L-aspartate + ADP [RHEA:23776]
Step 2 of 3: aspartate-semialdehyde dehydrogenase (EC 1.2.1.11). Genes: asd (HMPREF0072_0885, C2BEW5)
  L-aspartate 4-semialdehyde + phosphate + NADP(+) = 4-phospho-L-aspartate + NADPH + H(+) [RHEA:24284]
Step 3 of 3: homoserine dehydrogenase (EC 1.1.1.3). Genes: hom (HMPREF0072_0884, C2BEW4)
  L-homoserine + NADP(+) = L-aspartate 4-semialdehyde + NADPH + H(+) [RHEA:15761]
